Lipoteichoic acid biosynthesis in Streptococcus australis ATCC 700641

Class: Cell wall biogenesis. Proteins placed by automatic annotation (unreviewed entries).

Member: D-alanine--[D-alanyl-carrier protein] ligase (EC 6.2.1.54). Genes: dltA (HMPREF9421_0454, E7S8R8)
  holo-[D-alanyl-carrier protein] + D-alanine + ATP = D-alanyl-[D-alanyl-carrier protein] + AMP + diphosphate [RHEA:55132]
Other members. Genes: dltB (HMPREF9421_0455, E7S8R9), dltC (HMPREF9421_0456, E7S8S0), dltD (HMPREF9421_0457, E7S8S1)
